MapMan bin: Protein biosynthesis > aminoacyl-tRNA synthetase activities > tyrosine-tRNA ligase
Species: Cucumis sativus
Database: MapMan bin assignment (MapMan store resource 536)
Identifier: 17.2.21
Parent bin: Protein biosynthesis > aminoacyl-tRNA synthetase activities

Genes assigned to this bin (2):
- csav3_5g002780
- csav3_4g004390
